Organism: Asparagus officinalis
Source: MapMan bin assignment (PLAZA 5.0)

Genes assigned to this bin (2):
- evm.TU.AsparagusV1_05.1999.V1.1
- evm.TU.AsparagusV1_05.2021.V1.1

MapMan bin: Coenzyme metabolism > FMN/FAD biosynthesis > riboflavin synthase (RibC)
Identifier: 7.10.8
Parent bin: Coenzyme metabolism > FMN/FAD biosynthesis
